L-lysine biosynthesis via DAP pathway in Occultella aeris

Class: Amino-acid biosynthesis. Proteins placed by automatic annotation (unreviewed entries).

Sub-pathway: (S)-tetrahydrodipicolinate from L-aspartate
Step 1 of 4: aspartate kinase (EC 2.7.2.4). Genes: ask (HALOF300_01574, A0A7M4DHH7)
  L-aspartate + ATP = 4-phospho-L-aspartate + ADP [RHEA:23776]
Step 2 of 4: aspartate-semialdehyde dehydrogenase (EC 1.2.1.11). Genes: asd (HALOF300_01573, A0A7M4DHH6)
  L-aspartate 4-semialdehyde + phosphate + NADP(+) = 4-phospho-L-aspartate + NADPH + H(+) [RHEA:24284]
Step 3 of 4: 4-hydroxy-tetrahydrodipicolinate synthase (EC 4.3.3.7). Genes: dapA_5 (HALOF300_03950, A0A7M4DP68)
  L-aspartate 4-semialdehyde + pyruvate = (2S,4S)-4-hydroxy-2,3,4,5-tetrahydrodipicolinate + H2O + H(+) [RHEA:34171]
Step 4 of 4: 4-hydroxy-tetrahydrodipicolinate reductase (EC 1.17.1.8). Genes: dapB (HALOF300_03962, A0A7M4DP80)
  (S)-2,3,4,5-tetrahydrodipicolinate + NAD(+) + H2O = (2S,4S)-4-hydroxy-2,3,4,5-tetrahydrodipicolinate + NADH + H(+) [RHEA:35323]
  (S)-2,3,4,5-tetrahydrodipicolinate + NADP(+) + H2O = (2S,4S)-4-hydroxy-2,3,4,5-tetrahydrodipicolinate + NADPH + H(+) [RHEA:35331]

Sub-pathway: LL-2,6-diaminopimelate from (S)-tetrahydrodipicolinate (succinylase route)
Step 1 of 3: 2,3,4,5-tetrahydropyridine-2,6-dicarboxylate N-succinyltransferase (EC 2.3.1.117). Genes: dapD (HALOF300_02005, A0A7M4DIQ2)
  (S)-2,3,4,5-tetrahydrodipicolinate + succinyl-CoA + H2O = (S)-2-succinylamino-6-oxoheptanedioate + CoA [RHEA:17325]

Sub-pathway: DL-2,6-diaminopimelate from LL-2,6-diaminopimelate
Step 1 of 1: diaminopimelate epimerase (EC 5.1.1.7). Genes: dapF (HALOF300_03899, A0A7M4DP18)
  (2S,6S)-2,6-diaminopimelate = meso-2,6-diaminopimelate [RHEA:15393]

Sub-pathway: L-lysine from DL-2,6-diaminopimelate
Step 1 of 1: diaminopimelate decarboxylase (EC 4.1.1.20). Genes: lysA (HALOF300_03398, A0A7M4DMM2)
  meso-2,6-diaminopimelate + H(+) = L-lysine + CO2 [RHEA:15101]
